A KEGG organism pathway
Organism: Bacillus inaquosorum (Prokaryotes > Bacteria > Bacilli > Bacillus)
Derived from the reference map by orthology, which does not show that the pathway is active here.

## Reaction sequence 1
1. Phosphatidate => CDP-diacylglycerol. CTP + Phosphatidate <=> Diphosphate + CDP-diacylglycerol (R01799, EC 2.7.7.41). Catalysed by phosphatidate cytidylyltransferase: AN935_08625.
2. CDP-diacylglycerol => Phosphatidylserine. CDP-diacylglycerol + L-Serine <=> CMP + Phosphatidylserine (R01800, EC 2.7.8.8). Catalysed by CDP-diacylglycerol---serine O-phosphatidyltransferase: AN935_01160.
3. Phosphatidylserine => Phosphatidylethanolamine. Phosphatidylserine <=> Phosphatidylethanolamine + CO2 (R02055, EC 4.1.1.65). Catalysed by phosphatidylserine decarboxylase: AN935_01170.

## Further reactions
* 1,2-Diacyl-sn-glycerol => Phosphatidate. ATP + 1,2-Diacyl-sn-glycerol <=> ADP + Phosphatidate (R02240, EC 2.7.1.107). Catalysed by diacylglycerol kinase (ATP): AN935_03530.
* sn-Glycero-3-phosphocholine => sn-Glycerol 3-phosphate + Choline. sn-Glycero-3-phosphocholine + H2O <=> Choline + sn-Glycerol 3-phosphate (R01030, EC 3.1.4.46). Catalysed by glycerophosphoryl diester phosphodiesterase: AN935_01095, AN935_05030, AN935_11940.
* sn-Glycerol 3-phosphate <=> Glycerone phosphate. sn-Glycerol 3-phosphate + NAD+ <=> Glycerone phosphate + NADH + H+ (R00842, EC 1.1.1.94). Catalysed by glycerol-3-phosphate dehydrogenase (NAD(P)+): gpsA (AN935_11120).
* 1-Acyl-sn-glycerol 3-phosphate => Phosphatidate. Phosphatidate + CoA <=> 1-Acyl-sn-glycerol 3-phosphate + Acyl-CoA (R02241, EC 2.3.1.51). Catalysed by 1-acyl-sn-glycerol-3-phosphate acyltransferase: AN935_04985.
* Glycerone phosphate => sn-Glycerol 1-phosphate. sn-Glycerol 1-phosphate + NAD+ <=> Glycerone phosphate + NADH + H+ (R05679, EC 1.1.1.261). Catalysed by glycerol-1-phosphate dehydrogenase [NAD(P)+]: AN935_14390.
* sn-Glycerol 1-phosphate => Heptaprenylglyceryl phosphate. sn-Glycerol 1-phosphate + all-trans-Heptaprenyl diphosphate <=> Heptaprenylglyceryl phosphate + Diphosphate (R12699, EC 2.5.1.-). Catalysed by heptaprenylglyceryl phosphate synthase: AN935_03390.
* Heptaprenylglycerol => Diacetylheptaprenylglycerol. Heptaprenylglycerol + 2 Acetyl-CoA <=> Diacetylheptaprenylglycerol + 2 CoA (R12701, EC 2.3.1.-). Catalysed by heptaprenylglycerol acetyltransferase: AN935_17590.
* Glycerone phosphate => sn-Glycerol 1-phosphate. sn-Glycerol 1-phosphate + NADP+ <=> Glycerone phosphate + NADPH + H+ (R05680, EC 1.1.1.261). Catalysed by glycerol-1-phosphate dehydrogenase [NAD(P)+]: AN935_14390.
* sn-Glycerol 3-phosphate <=> Glycerone phosphate. sn-Glycerol 3-phosphate + NADP+ <=> Glycerone phosphate + NADPH + H+ (R00844, EC 1.1.1.94). Catalysed by glycerol-3-phosphate dehydrogenase (NAD(P)+): gpsA.
* sn-Glycerol 3-phosphate <=> Glycerone phosphate. sn-Glycerol 3-phosphate + FAD <=> Glycerone phosphate + FADH2 (R00848, EC 1.1.5.3). Catalysed by glycerol-3-phosphate dehydrogenase: AN935_04865.
* sn-Glycerol 3-phosphate => CDP-glycerol. CTP + sn-Glycerol 3-phosphate <=> Diphosphate + CDP-glycerol (R00856, EC 2.7.7.39). Catalysed by glycerol-3-phosphate cytidylyltransferase: AN935_18010.
* sn-Glycerol 3-phosphate => 1-Acyl-sn-glycerol 3-phosphate. Acyl phosphate + sn-Glycerol 3-phosphate <=> 1-Acyl-sn-glycerol 3-phosphate + Orthophosphate (R12241, EC 2.3.1.275). Catalysed by acyl phosphate:glycerol-3-phosphate acyltransferase: AN935_09410.
* sn-Glycero-3-phosphoethanolamine => Ethanolamine + sn-Glycerol 3-phosphate. sn-Glycero-3-phosphoethanolamine + H2O <=> Ethanolamine + sn-Glycerol 3-phosphate (R01470, EC 3.1.4.46). Catalysed by glycerophosphoryl diester phosphodiesterase: AN935_01095, AN935_05030, AN935_11940.
* CDP-diacylglycerol => Phosphatidylglycerophosphate. CDP-diacylglycerol + sn-Glycerol 3-phosphate <=> CMP + Phosphatidylglycerophosphate (R01801, EC 2.7.8.5). Catalysed by CDP-diacylglycerol---glycerol-3-phosphate 3-phosphatidyltransferase: AN935_08810.
* Phosphatidylglycerophosphate => Phosphatidylglycerol. Phosphatidylglycerophosphate + H2O <=> Phosphatidylglycerol + Orthophosphate (R02029, EC 3.1.3.27). Catalysed by phosphatidylglycerophosphatase: AN935_12725.
* Phosphatidylglycerol => Cardiolipin. 2 Phosphatidylglycerol <=> Cardiolipin + Glycerol (R07390, EC 2.7.8.-). Catalysed by cardiolipin synthase A/B: AN935_18485, AN935_18825, AN935_18850.

## Other genes on the map
* AN935_15280: phospholipase [K01048; EC 3.1.1.5]

## Compounds on the reference map, across all species
Acyl-CoA; L-Serine; Acetaldehyde; sn-Glycerol 3-phosphate; Glycerone phosphate; Choline; Phosphatidylcholine; Ethanolamine; CDP-diacylglycerol; CDP-choline; Phosphatidylglycerol; Ethanolamine phosphate; Phosphatidylethanolamine; Phosphatidate; CDP-glycerol; CDP-ethanolamine; Choline phosphate; sn-Glycerol 1-phosphate; 1,2-Diacyl-sn-glycerol; sn-Glycero-3-phosphocholine; 1-Acyl-sn-glycerol 3-phosphate; 1-Phosphatidyl-D-myo-inositol; N-Methylethanolamine phosphate; sn-Glycero-3-phosphoethanolamine; Phosphatidyl-N-methylethanolamine; Acetylcholine; Phosphatidylserine; Acylglycerone phosphate; 1-Acylglycerophosphoinositol; L-Serine-phosphoethanolamine; Phosphatidylglycerophosphate; 2-Acyl-sn-glycerol 3-phosphate; 1-Acyl-sn-glycero-3-phosphocholine; 2-Acyl-sn-glycero-3-phosphocholine; Phosphatidyl-N-dimethylethanolamine; 1-Acyl-sn-glycero-3-phosphoethanolamine; 3-(O-Geranylgeranyl)-sn-glycerol 1-phosphate; 2,3-Bis-(O-geranylgeranyl)-sn-glycerol 1-phosphate; 2-Acyl-sn-glycero-3-phosphoethanolamine; 2-Acyl-sn-glycero-3-phosphoserine; Aminoacyl-phosphatidylglycerol; Cardiolipin; Triethanolamine; Diethanolamine; Phosphodimethylethanolamine; CDP-2,3-bis-(O-geranylgeranyl)-sn-glycerol; 1-Acyl-sn-glycero-3-phosphoserine; 1-Acyl-sn-glycero-3-phosphoglycerol; Monolysocardiolipin; Diacylglycerylhomoserine; Diacylglyceryl-N,N,N-trimethylhomoserine; 2,3-Bis-(O-geranylgeranyl)-sn-glycero-1-phospho-L-serine; 2,3-Bis-(O-phytanyl)-sn-glycerol 1-phosphate; Heptaprenylglyceryl phosphate; Heptaprenylglycerol; Diacetylheptaprenylglycerol

This pathway is Glycerophospholipid metabolism - Bacillus inaquosorum.
KEGG pathway biq00564
Class: Metabolism > Lipid metabolism

## Modules complete in this genome
* Phosphatidylethanolamine (PE) biosynthesis, PA => PS => PE (M00093)

## Related pathways
* Glycolysis / Gluconeogenesis; Glycine, serine and threonine metabolism; Glycerolipid metabolism; Inositol phosphate metabolism; Pyruvate metabolism
